Organism: Arabidopsis lyrata
Source: AlyrataCyc enzyme list, placed on PMN pathways by enzyme name (computationally predicted pathway/genome database)

Reaction steps:
1. S-(2E,6E)-farnesyl-L-cysteine + dioxygen + H2O => (2E,6E)-farnesal + L-cysteine + hydrogen peroxide (EC 1.8.3.6)
   no enzyme is linked to this step in the database
2. (2E,6E)-farnesal + NADPH + H+ => (2E,6E)-farnesol + NADP+ (EC 1.1.1.216)
   no enzyme is linked to this step in the database
3. CTP + (2E,6E)-farnesol => CDP + (2E,6E)-farnesyl phosphate + H+ (EC 2.7.1.216)
   enzyme: farnesol kinase, encoded by AL8G34800
4. (2E,6E)-farnesyl phosphate + CTP => (2E,6E)-farnesyl diphosphate + CDP (EC 2.7.4.32)
   no enzyme is linked to this step in the database

Genes (1): AL8G34800

The pathway described above is: farnesylcysteine salvage pathway

Identifier: PWY-6577
Synonyms: farnesylcysteine detoxification pathway; (E,E)-farnesyl diphosphate biosynthesis II; all trans-farnesyl diphosphate biosynthesis II; farnesylcysteine from farnesylated protein salvage pathway
Pathway class: All-Trans-Farnesyl-PP-Biosynthesis; Detoxification
Evidence in the reference record: computational

Summary (from the reference record of this pathway):
Protein prenylation is an important regulatory modification that can often affect the ability of proteins to interact with membranes or other proteins. Through a series of successive reactions, prenylated proteins typically end up with a C-terminal cysteine residue bearing a farnesylcysteine or geranylgeranylcysteine methyl ester. Therefore, during the process of prenylated protein degradation, S-(2E,6E)-farnesyl-L-cysteine or all-trans-geranylgeranylcysteine are typically released [PMID 17425716, 19969520]. The pathway depicted here shows a way that these isoprenylcysteine compounds can be recycled for further use in the cell while preventing the accumulation of potentially dangerous substances. For instance, free S-(2E,6E)-farnesyl-L-cysteine can cause problems for cells by acting as a competitive inhibitor of regulatory isoprenylcysteine methyltransferases (ICMTs) that modify prenylated proteins [PMID 19969520]. And, 2-trans,-6-trans-farnesol can be toxic at high levels [PMID 10938345]. Meanwhile, (2E,6E)-farnesyl diphosphate is an important compound used for protein prenylation, sterol biosynthesis, and sesquiterpene biosynthesis [PMID 10557276]. Although this pathway has been hypothesized to occur in Arabidopsis thaliana col and other important enzymatic activities associated with the pathway have been detected in Nicotiana tabacum and Ipomoea batatas, there is no direct evidence for all of the enzymes present in the pathway in any one species. It is also unclear what other species this pathway is likely to exist in. Given the widespread occurence of prenylated proteins and biosynthetic pathways that utilize (2E,6E)-farnesyl diphosphate in the plant kingdom, numerous plant species may use this pathway. However, there are alternative mechanisms for metabolizing S-(2E,6E)-farnesyl-L-cysteine and farnesylcysteine methyl esters that depend on the activity of flavin-dependent monooxygenases or cysteine Β-lyases shown to exist in pigs and rats [PMID 8199308, 2318851] which may also exist in some plants. Yeast also certainly generate farnesylated proteins [PMID 1917931], but the fate of S-(2E,6E)-farnesyl-L-cysteine and farnesylcysteine methyl esters in fungi is unknown. Currently, there is no evidence for the existence of this pathway in prokaryotes. Interestingly, blocks in early steps in this pathway can affect biological processes that depend on protein prenylation. For instance, abscisic acid (ABA)-mediated signaling in Arabidopsis thaliana col involves the targeted methylation of the farnesylcysteine residue on prenylated proteins via isoprenylcysteine methyltransferases (ICMTs). Normal ABA signaling is disrupted when mutants with lowered farnesylcysteine lyase activity have elevated levels of free S-(2E,6E)-farnesyl-L-cysteine that acts as a competitive inhibitor of ICMTs [PMID 17425716, 19969520].
